Organism: Oleomonas cavernae. Proteins placed by automatic annotation (unreviewed entries).

Sub-pathway: malonyl-CoA from acetyl-CoA
Step 1 of 1: biotin carboxylase (EC 6.3.4.14). Genes: accC (D3874_13430, A0A418WD25)
  N(6)-biotinyl-L-lysyl-[protein] + hydrogencarbonate + ATP = N(6)-carboxybiotinyl-L-lysyl-[protein] + ADP + phosphate + H(+) [RHEA:13501]
Step 1 of 1: acetyl-CoA carboxytransferase (EC 2.1.3.15). Genes: accA (D3874_14880, A0A418WDN7), accD (D3874_00620, A0A418WT11)
  N(6)-carboxybiotinyl-L-lysyl-[protein] + acetyl-CoA = N(6)-biotinyl-L-lysyl-[protein] + malonyl-CoA [RHEA:54728]

Pathway: malonyl-CoA biosynthesis (lipid metabolism) in Oleomonas cavernae.
